# Amino sugar and nucleotide sugar metabolism - Ectopseudomonas alcaliphila
KEGG pathway pall00520
Organism: Ectopseudomonas alcaliphila (Prokaryotes > Bacteria > other Gammaproteobacteria > Ectopseudomonas)
The steps and any description are KEGG's general ones. This genome's genes are matched to them by orthology.
Class: Metabolism > Glycan biosynthesis and metabolism

## UDP-MurNAc biosynthesis, Fru-6P => UDP-MurNAc (module M00995, complete in this genome)
1) D-Fructose 6-phosphate => D-Glucosamine 6-phosphate. L-Glutamine + D-Fructose 6-phosphate <=> L-Glutamate + D-Glucosamine 6-phosphate (R00768, EC 2.6.1.16). Catalysed by glutamine---fructose-6-phosphate transaminase (isomerizing): UYA_24440.
2) D-Glucosamine 6-phosphate <=> alpha-D-Glucosamine 1-phosphate. alpha-D-Glucosamine 1-phosphate <=> D-Glucosamine 6-phosphate (R02060, EC 5.4.2.10). Catalysed by phosphoglucosamine mutase: UYA_18830.
3) alpha-D-Glucosamine 1-phosphate => N-Acetyl-alpha-D-glucosamine 1-phosphate. Acetyl-CoA + alpha-D-Glucosamine 1-phosphate <=> CoA + N-Acetyl-alpha-D-glucosamine 1-phosphate (R05332, EC 2.3.1.157). Catalysed by bifunctional UDP-N-acetylglucosamine pyrophosphorylase / glucosamine-1-phosphate N-acetyltransferase: UYA_24455.
4) N-Acetyl-alpha-D-glucosamine 1-phosphate => UDP-N-acetyl-alpha-D-glucosamine. UTP + N-Acetyl-alpha-D-glucosamine 1-phosphate <=> Diphosphate + UDP-N-acetyl-alpha-D-glucosamine (R00416, EC 2.7.7.23). Catalysed by bifunctional UDP-N-acetylglucosamine pyrophosphorylase / glucosamine-1-phosphate N-acetyltransferase: UYA_24455.
5) UDP-N-acetyl-alpha-D-glucosamine => UDP-N-acetyl-3-(1-carboxyvinyl)-D-glucosamine. Phosphoenolpyruvate + UDP-N-acetyl-alpha-D-glucosamine <=> UDP-N-acetyl-3-(1-carboxyvinyl)-D-glucosamine + Orthophosphate (R00660, EC 2.5.1.7). Catalysed by UDP-N-acetylglucosamine 1-carboxyvinyltransferase: UYA_04315.
6) UDP-N-acetyl-3-(1-carboxyvinyl)-D-glucosamine => UDP-N-acetylmuramate. UDP-N-acetylmuramate + NAD+ <=> UDP-N-acetyl-3-(1-carboxyvinyl)-D-glucosamine + NADH + H+ (R03191, EC 1.3.1.98). Catalysed by UDP-N-acetylmuramate dehydrogenase: UYA_08400. Alternatively: UDP-N-acetylmuramate + NADP+ <=> UDP-N-acetyl-3-(1-carboxyvinyl)-D-glucosamine + NADPH + H+ (R03192, EC 1.3.1.98). Catalysed by UDP-N-acetylmuramate dehydrogenase: UYA_08400.

## UDP-MurNAc biosynthesis, anhMurNAc => UDP-MurNAc (module M00996, complete in this genome)
1) 1,6-Anhydro-N-acetyl-beta-muramate => N-Acetylmuramic acid 6-phosphate. ATP + 1,6-Anhydro-N-acetyl-beta-muramate + H2O <=> ADP + N-Acetylmuramic acid 6-phosphate (R12755, EC 2.7.1.170). Catalysed by anhydro-N-acetylmuramic acid kinase: UYA_20945.
2) N-Acetylmuramic acid 6-phosphate => N-Acetylmuramate. N-Acetylmuramic acid 6-phosphate + H2O <=> N-Acetylmuramate + Orthophosphate (R11785, EC 3.1.3.105). Catalysed by N-acetyl-D-muramate 6-phosphate phosphatase: UYA_09860.
3) N-Acetylmuramate => N-Acetylmuramic acid alpha-1-phosphate. N-Acetylmuramate + ATP <=> N-Acetylmuramic acid alpha-1-phosphate + ADP (R11024, EC 2.7.1.221). Catalysed by N-acetylmuramate 1-kinase: UYA_21115.
4) N-Acetylmuramic acid alpha-1-phosphate => UDP-N-acetylmuramate. N-Acetylmuramic acid alpha-1-phosphate + UTP <=> UDP-N-acetylmuramate + Diphosphate (R11025, EC 2.7.7.99). Catalysed by N-acetyl-alpha-D-muramate 1-phosphate uridylyltransferase: UYA_21110.

## UDP-Glc biosynthesis, Glc => UDP-Glc (module M00549, complete in this genome)
1) alpha-D-Glucose => alpha-D-Glucose 6-phosphate. ATP + alpha-D-Glucose <=> ADP + alpha-D-Glucose 6-phosphate (R01786, EC 2.7.1.2). Catalysed by glucokinase: UYA_16340.
2) alpha-D-Glucose 6-phosphate <=> D-Glucose 1-phosphate. D-Glucose 1-phosphate <=> alpha-D-Glucose 6-phosphate (R00959, EC 5.4.2.2). Catalysed by phosphomannomutase / phosphoglucomutase: UYA_23475.
3) D-Glucose 1-phosphate <=> UDP-glucose. UTP + D-Glucose 1-phosphate <=> Diphosphate + UDP-glucose (R00289, EC 2.7.7.9). Catalysed by UTP--glucose-1-phosphate uridylyltransferase: UYA_12795, UYA_12820.

## GDP-Man biosynthesis, Fru-6P => GDP-Man (module M01000, complete in this genome)
1) D-Fructose 6-phosphate <=> D-Mannose 6-phosphate. D-Mannose 6-phosphate <=> D-Fructose 6-phosphate (R00772, EC 5.3.1.8). Catalysed by mannose-1-phosphate guanylyltransferase / mannose-6-phosphate isomerase: UYA_04830, UYA_15325.
2) D-Mannose 6-phosphate <=> D-Mannose 1-phosphate (R01818, EC 5.4.2.8). Catalysed by phosphomannomutase / phosphoglucomutase: UYA_23475.
3) D-Mannose 1-phosphate <=> GDP-mannose. GTP + D-Mannose 1-phosphate <=> Diphosphate + GDP-mannose (R00885, EC 2.7.7.13). Catalysed by mannose-1-phosphate guanylyltransferase / mannose-6-phosphate isomerase: UYA_04830, UYA_15325.

## Further reactions
UDP-glucose => UDP-glucuronate. UDP-glucose + H2O + 2 NAD+ <=> UDP-glucuronate + 2 NADH + 2 H+ (R00286, EC 1.1.1.22). Catalysed by UDPglucose 6-dehydrogenase: UYA_12825.
UDP-glucose <=> UDP-alpha-D-galactose (R00291, EC 5.1.3.2). Catalysed by UDP-glucose 4-epimerase: UYA_00325, UYA_20635.
N-Acetyl-D-glucosamine => N-Acetyl-alpha-D-glucosamine 1-phosphate. N-Acetyl-D-glucosamine + ATP <=> N-Acetyl-alpha-D-glucosamine 1-phosphate + ADP (R08968, EC 2.7.1.162, 2.7.1.-). Catalysed by N-acetylmuramate 1-kinase: UYA_21115.
Chitobiose => N-Acetyl-D-glucosamine. Chitobiose + H2O <=> 2 N-Acetyl-D-glucosamine (R00022, EC 3.2.1.52). Catalysed by beta-N-acetylhexosaminidase: UYA_08260.
alpha-D-Glucose 6-phosphate <=> beta-D-Fructose 6-phosphate (R02740, EC 5.3.1.9). Catalysed by glucose-6-phosphate isomerase: UYA_18730.
alpha-D-Glucose 6-phosphate <=> D-Fructose 6-phosphate (R13199, EC 5.3.1.9). Catalysed by glucose-6-phosphate isomerase: UYA_18730.
GDP-mannose => GDP-D-mannuronate. GDP-mannose + H2O + 2 NAD+ <=> GDP-D-mannuronate + 2 NADH + 2 H+ (R00880, EC 1.1.1.132). Catalysed by GDP-mannose 6-dehydrogenase: UYA_04885, UYA_15320.

## Other genes on the map
UYA_15095: UDP-N-acetylglucosamine 4,6-dehydratase (inverting) [K15894; EC 4.2.1.115]
UYA_15075: UDP-4-amino-4,6-dideoxy-N-acetyl-beta-L-altrosamine N-acetyltransferase [K15896; EC 2.3.1.202]
UYA_15080: UDP-2,4-diacetamido-2,4, 6-trideoxy-beta-L-altropyranose hydrolase [K15897; EC 3.6.1.57]
UYA_23050: GDP-mannose 4,6-dehydratase [K15856; EC 1.1.1.281]
UYA_01465: CDP-6-deoxy-delta-3,4-glucoseen reductase [K00523; EC 1.17.1.1]

## Modules complete in this genome
UDP-Glc biosynthesis, Glc => UDP-Glc (M00549)
UDP-GlcNAc biosynthesis, prokaryotes, Fru-6P => UDP-GlcNAc (M00909)
UDP-MurNAc biosynthesis, Fru-6P => UDP-MurNAc (M00995)
UDP-MurNAc biosynthesis, anhMurNAc => UDP-MurNAc (M00996)
GDP-Man biosynthesis, Fru-6P => GDP-Man (M01000)
